Target: LIPG
Organism: Homo sapiens
Evidence: text mining, prediction, high-throughput screens or automatic expansion of pathway diagrams; not curated as such by hand
Identifier: Q9Y5X9
Protein name: Endothelial lipase

Text-mined or predicted regulation:
- GTF3A (Transcription factor IIIA) induces transcription of LIPG [ExTRI; PMID 23102786]
- NFKB1 complex induces transcription of LIPG [ExTRI; PMID 16177180]
- NFKB1+NFKB2 complex induces transcription of LIPG [ExTRI; PMID 16177180]
- NFKB1+REL complex induces transcription of LIPG [ExTRI; PMID 16177180]
- NFKB1+RELA complex induces transcription of LIPG [ExTRI; PMID 16177180]
- NFKB1+RELB complex induces transcription of LIPG [ExTRI; PMID 16177180]
- NFKB2 complex induces transcription of LIPG [ExTRI; PMID 16177180]
- NFKB2+REL complex induces transcription of LIPG [ExTRI; PMID 16177180]
- NFKB2+RELA complex induces transcription of LIPG [ExTRI; PMID 16177180]
- NFKB2+RELB complex induces transcription of LIPG [ExTRI; PMID 16177180]
- NR1H3 (Oxysterols receptor LXR-alpha) represses transcription of LIPG [GEREDB; PMID 17644777]
- REL complex induces transcription of LIPG [ExTRI; PMID 16177180]
- RELA complex induces transcription of LIPG [ExTRI; PMID 16177180]
- RELA+RELB complex induces transcription of LIPG [ExTRI; PMID 16177180]
- RELB complex induces transcription of LIPG [ExTRI; PMID 16177180]
- REL+RELA complex induces transcription of LIPG [ExTRI; PMID 16177180]
- REL+RELB complex induces transcription of LIPG [ExTRI; PMID 16177180]
- Transcription factors without a cited paper, each regulates transcription of LIPG: BATF, BCL11A, CHD2, EBF1, MEF2A, MEF2C, PAX5, POU2F2, SMC3, SP1, STAT3, TBP [ENCODE-distal]; CEBPA, CTCF, EGR1, ESR1, FOS, FOXA1, GATA2, GATA3, HNF4A, MITF, STAT1 [PAZAR, DoRothEA confidence D]